Biosynthesis of secondary metabolites in Henningerozyma blattae (part 1 of 6)
Subsystem of ecModel_batch_curated (Yeast-Species-GEMs, ec_Tetrapisispora_blattae_GEM), a genome-scale metabolic model of Henningerozyma blattae. It holds 880 reactions and 263 genes.

1. 2-dehydropantoate 2-reductase (r_0019), EC 1.1.1.169
   2-dehydropantoate + H+ + NADPH => (R)-pantoate + NADP(+)  (cytoplasm)
   Genes: I2H1R6_TETBL

2. pantothenate synthase (r_0843), EC 6.3.2.1
   (R)-pantoate + ATP + beta-alanine => (R)-pantothenate + AMP + diphosphate + H+  (cytoplasm)
   Genes: I2H3I8_TETBL or I2H5Z7_TETBL or I2H8X3_TETBL or I2GWG3_TETBL or I2H8W7_TETBL

3. aldehyde dehydrogenase (acetaldehyde, NADP) (r_0173), EC 1.2.1.4
   acetaldehyde + H2O + NADP(+) => acetate + 2 H+ + NADPH  (cytoplasm)
   Genes: I2H5S2_TETBL

4. acetyl-CoA synthetase (arm) (arm_r_0112)
   acetate + ATP + coenzyme A => pmet_r_0112  (cytoplasm)
   Genes: I2H7P1_TETBL or I2H431_TETBL

5. acetyl-CoA synthetase (No1) (r_0112No1)
   pmet_r_0112 + 4.1708e-06 prot_I2H7P1 => acetyl-CoA + AMP + diphosphate  (cytoplasm)
   Genes: I2H7P1_TETBL

6. 2-isopropylmalate synthase (r_0024), EC 2.3.3.13
   3-methyl-2-oxobutanoate + acetyl-CoA + H2O => 2-isopropylmalate + coenzyme A + H+  (cytoplasm)
   Genes: I2GXX6_TETBL

7. 2-isopropylmalate hydratase (reversible) (No1) (r_0023_REVNo1)
   2-isopropylmalate + 2.9965e-05 prot_I2GX39 => 2-isopropylmaleic acid + H2O  (cytoplasm)
   Genes: I2GX39_TETBL

8. 2-isopropylmalate hydratase (No1) (r_0023No1)
   2-isopropylmaleic acid + H2O + 2.9965e-05 prot_I2GX39 => 2-isopropylmalate  (cytoplasm)
   Genes: I2GX39_TETBL

9. 3-isopropylmalate dehydratase (reversible) (No1) (r_0060_REVNo1)
   2-isopropylmaleic acid + H2O + 2.9965e-05 prot_I2GX39 => (2R,3S)-3-isopropylmalate  (cytoplasm)
   Genes: I2GX39_TETBL

10. 3-isopropylmalate dehydrogenase (r_0061), EC 1.1.1.85
   (2R,3S)-3-isopropylmalate + NAD => (2S)-2-isopropyl-3-oxosuccinate + H+ + NADH  (cytoplasm)
   Genes: I2H0R4_TETBL

11. 2-oxo-4-methyl-3-carboxypentanoate decarboxylation (arm) (arm_r_0029)
   (2S)-2-isopropyl-3-oxosuccinate + H+ => pmet_r_0029  (cytoplasm)
   Genes: I2H598_TETBL or I2GXJ8_TETBL

12. 2-oxo-4-methyl-3-carboxypentanoate decarboxylation (No1) (r_0029No1)
   2.2474e-07 prot_I2H598 + pmet_r_0029 => 4-methyl-2-oxopentanoate + carbon dioxide  (cytoplasm)
   Genes: I2H598_TETBL

13. 4-methyl-2-oxopentanoate decarboxylase (r_0072), EC 4.1.1.-
   4-methyl-2-oxopentanoate + H+ => 3-methylbutanal + carbon dioxide  (cytoplasm)
   Genes: I2H4Q9_TETBL or I2H4Q9_TETBL or I2H333_TETBL or I2H4Q9_TETBL or I2GZZ6_TETBL

14. aldehyde dehydrogenase (isoamyl alcohol, NADP) (r_0181), EC 1.1.1.2
   3-methylbutanal + H+ + NADPH => isoamylol + NADP(+)  (cytoplasm)
   Genes: I2GWF4_TETBL or I2GVC0_TETBL

15. aldehyde dehydrogenase (indole-3-acetaldehyde, NADP) (r_0177), EC 1.2.1.4
   H2O + indol-3-ylacetaldehyde + NADP(+) => 2 H+ + indole-3-acetate + NADPH  (cytoplasm)
   Genes: I2H5S2_TETBL

16. glucose 6-phosphate dehydrogenase (No1) (r_0466No1)
   D-glucose 6-phosphate + NADP(+) + 4.8648e-07 prot_I2H6G2 => 6-O-phosphono-D-glucono-1,5-lactone + H+ + NADPH  (cytoplasm)
   Genes: I2H6G2_TETBL

17. 6-phosphogluconolactonase (r_0091), EC 3.1.1.31
   6-O-phosphono-D-glucono-1,5-lactone + H2O => 6-phospho-D-gluconate + H+  (cytoplasm)
   Genes: I2H249_TETBL

18. phosphogluconate dehydrogenase (No1) (r_0889No1)
   6-phospho-D-gluconate + NADP(+) + 3.8052e-06 prot_I2H258 => carbon dioxide + D-ribulose 5-phosphate + NADPH  (cytoplasm)
   Genes: I2H258_TETBL

19. ribose-5-phosphate isomerase (r_0982), EC 5.3.1.6
   D-ribulose 5-phosphate => ribose-5-phosphate  (cytoplasm)
   Genes: I2GXY8_TETBL or I2GY20_TETBL

20. phosphoribosylpyrophosphate synthetase (r_0916), EC 2.7.6.1
   ATP + ribose-5-phosphate => AMP + H+ + PRPP  (cytoplasm)
   Genes: (I2H9B4_TETBL and I2H2G6_TETBL) or (I2H9B4_TETBL and I2H8V7_TETBL) or (I2H2G6_TETBL and I2H5H5_TETBL) or (I2H0X1_TETBL and I2H2G6_TETBL) or (I2H0X1_TETBL and I2H8V7_TETBL)

21. anthranilate phosphoribosyltransferase (r_0202), EC 2.4.2.18
   anthranilate + PRPP => diphosphate + N-(5-phospho-beta-D-ribosyl)anthranilate  (cytoplasm)
   Genes: I2GWE8_TETBL

22. phosphoribosylanthranilate isomerase (r_0913), EC 5.3.1.24
   N-(5-phospho-beta-D-ribosyl)anthranilate => 1-(2-carboxyphenylamino)-1-deoxy-D-ribulose 5-phosphate  (cytoplasm)
   Genes: I2GUM0_TETBL

23. indole-3-glycerol-phosphate synthase (r_0566), EC 4.1.1.48, 4.1.3.27
   1-(2-carboxyphenylamino)-1-deoxy-D-ribulose 5-phosphate + H+ => 1-C-(indol-3-yl)glycerol 3-phosphate + carbon dioxide + H2O  (cytoplasm)
   Genes: I2H3A8_TETBL

24. tryptophan synthase (indoleglycerol phosphate) (No1) (r_1055No1)
   1-C-(indol-3-yl)glycerol 3-phosphate + L-serine + 0.012456 prot_I2GX34 => glyceraldehyde 3-phosphate + H2O + L-tryptophan  (cytoplasm)
   Genes: I2GX34_TETBL

25. glyceraldehyde-3-phosphate dehydrogenase (No1) (r_0486No1)
   glyceraldehyde 3-phosphate + NAD + phosphate + 9.5785e-06 prot_I2H827 => 1,3-bisphospho-D-glycerate + H+ + NADH  (cytoplasm)
   Genes: I2H827_TETBL

26. diphosphoglyceromutase (No1) (r_0356No1)
   1,3-bisphospho-D-glycerate + 5.2411e-07 prot_I2H153 => 2,3-bisphospho-D-glyceric acid + H+  (cytoplasm)
   Genes: I2H153_TETBL

27. diphosphoglyceromutase (reversible) (No1) (r_0356_REVNo1)
   2,3-bisphospho-D-glyceric acid + H+ + 5.2411e-07 prot_I2H153 => 1,3-bisphospho-D-glycerate  (cytoplasm)
   Genes: I2H153_TETBL

28. phosphoglycerate kinase (No1) (r_0892No1)
   1,3-bisphospho-D-glycerate + ADP + 2.8842e-07 prot_I2H3I0 => 3-phosphonato-D-glycerate(3-) + ATP  (cytoplasm)
   Genes: I2H3I0_TETBL

29. phosphoglycerate mutase (arm) (arm_r_0893)
   3-phosphonato-D-glycerate(3-) => pmet_r_0893  (cytoplasm)
   Genes: I2H2L0_TETBL or I2H153_TETBL

30. phosphoglycerate mutase (No1) (r_0893No1)
   pmet_r_0893 + 5.2411e-07 prot_I2H2L0 => 2-phospho-D-glyceric acid  (cytoplasm)
   Genes: I2H2L0_TETBL

31. enolase (r_0366), EC 4.2.1.11
   2-phospho-D-glyceric acid => H2O + phosphoenolpyruvate  (cytoplasm)
   Genes: I2H4A9_TETBL or I2H256_TETBL

32. enolase (reversible) (r_0366_REV), EC 4.2.1.11
   H2O + phosphoenolpyruvate => 2-phospho-D-glyceric acid  (cytoplasm)
   Genes: I2H4A9_TETBL or I2H256_TETBL

33. phosphoglycerate mutase (reversible) (arm) (arm_r_0893_REV)
   2-phospho-D-glyceric acid => pmet_r_0893_REV  (cytoplasm)
   Genes: I2H2L0_TETBL or I2H153_TETBL

34. phosphoglycerate mutase (reversible) (No1) (r_0893_REVNo1)
   5.2411e-07 prot_I2H2L0 + pmet_r_0893_REV => 3-phosphonato-D-glycerate(3-)  (cytoplasm)
   Genes: I2H2L0_TETBL

35. phosphoglycerate kinase (reversible) (No1) (r_0892_REVNo1)
   3-phosphonato-D-glycerate(3-) + ATP + 7.8468e-07 prot_I2H3I0 => 1,3-bisphospho-D-glycerate + ADP  (cytoplasm)
   Genes: I2H3I0_TETBL

36. glyceraldehyde-3-phosphate dehydrogenase (reversible) (No1) (r_0486_REVNo1)
   1,3-bisphospho-D-glycerate + H+ + NADH + 3.7742e-06 prot_I2H827 => glyceraldehyde 3-phosphate + NAD + phosphate  (cytoplasm)
   Genes: I2H827_TETBL

37. transaldolase (No1) (r_1048No1)
   glyceraldehyde 3-phosphate + sedoheptulose 7-phosphate + 1.213e-05 prot_I2GWX7 => D-erythrose 4-phosphate + D-fructose 6-phosphate  (cytoplasm)
   Genes: I2GWX7_TETBL

38. 3-deoxy-D-arabino-heptulosonate 7-phosphate synthetase (arm) (arm_r_0042)
   D-erythrose 4-phosphate + H2O + phosphoenolpyruvate => pmet_r_0042  (cytoplasm)
   Genes: I2GV31_TETBL or I2H4K9_TETBL

39. 3-deoxy-D-arabino-heptulosonate 7-phosphate synthetase (No1) (r_0042No1)
   2.3742e-05 prot_I2GV31 + pmet_r_0042 => 7-phospho-2-dehydro-3-deoxy-D-arabino-heptonic acid + phosphate  (cytoplasm)
   Genes: I2GV31_TETBL

40. 3-dehydroquinate synthase (No1) (r_0040No1)
   7-phospho-2-dehydro-3-deoxy-D-arabino-heptonic acid + 2.2222e-06 prot_I2H3E8 => 3-dehydroquinate + phosphate  (cytoplasm)
   Genes: I2H3E8_TETBL

41. 3-dehydroquinate dehydratase (No1) (r_0039No1)
   3-dehydroquinate + 2.2222e-06 prot_I2H3E8 => 3-dehydroshikimate + H2O  (cytoplasm)
   Genes: I2H3E8_TETBL

42. shikimate dehydrogenase (No1) (r_0996No1)
   3-dehydroshikimate + H+ + NADPH + 2.898e-06 prot_I2H3E8 => NADP(+) + shikimate  (cytoplasm)
   Genes: I2H3E8_TETBL

43. isocitrate dehydrogenase (NADP) (arm) (arm_r_0659)
   isocitrate + NADP(+) => pmet_r_0659  (cytoplasm)
   Genes: I2H0P2_TETBL or I2GWT9_TETBL

44. isocitrate dehydrogenase (NADP) (No1) (r_0659No1)
   pmet_r_0659 + 4.7646e-06 prot_I2H0P2 => 2-oxoglutarate + carbon dioxide + NADPH  (cytoplasm)
   Genes: I2H0P2_TETBL

45. glutamate synthase (NADH2) (r_0472), EC 1.4.1.14
   2-oxoglutarate + H+ + L-glutamine + NADH => 2 L-glutamate + NAD  (cytoplasm)
   Genes: I2GX46_TETBL

46. 2-aminoadipate transaminase (r_0018), EC 2.6.1.39, 2.6.1.57, 2.6.1.7
   2-oxoadipic acid + L-glutamate => 2-oxoglutarate + L-2-aminoadipate  (cytoplasm)
   Genes: I2GZS2_TETBL

47. 2-aminoadipate transaminase (reversible) (r_0018_REV), EC 2.6.1.39, 2.6.1.57, 2.6.1.7
   2-oxoglutarate + L-2-aminoadipate => 2-oxoadipic acid + L-glutamate  (cytoplasm)
   Genes: I2GZS2_TETBL

48. glutamyl-tRNA synthetase (r_0479), EC 6.1.1.17
   ATP + L-glutamate + tRNA(Glu) => AMP + diphosphate + Glu-tRNA(Glu)  (cytoplasm)
   Genes: I2H3Y0_TETBL

49. saccharopine dehydrogenase (NADP, L-glutamate forming) (r_0989), EC 1.5.1.10
   H+ + L-allysine + L-glutamate + NADPH => H2O + L-saccharopine + NADP(+)  (cytoplasm)
   Genes: I2H5B1_TETBL

50. saccharopine dehydrogenase (NAD, L-lysine forming) (No1) (r_0988No1)
   H2O + L-saccharopine + NAD + 1.4775e-05 prot_I2H0L3 => 2-oxoglutarate + H+ + L-lysine + NADH  (cytoplasm)
   Genes: I2H0L3_TETBL

51. aspartate transaminase (arm) (arm_r_0216)
   2-oxoglutarate + L-aspartate => pmet_r_0216  (cytoplasm)
   Genes: I2H048_TETBL or I2H8S6_TETBL

52. aspartate transaminase (No1) (r_0216No1)
   pmet_r_0216 + 8.6266e-07 prot_I2H048 => L-glutamate + oxaloacetate  (cytoplasm)
   Genes: I2H048_TETBL

53. aspartate transaminase (reversible) (arm) (arm_r_0216_REV)
   L-glutamate + oxaloacetate => pmet_r_0216_REV  (cytoplasm)
   Genes: I2H048_TETBL or I2H8S6_TETBL

54. aspartate transaminase (reversible) (No1) (r_0216_REVNo1)
   4.8393e-07 prot_I2H048 + pmet_r_0216_REV => 2-oxoglutarate + L-aspartate  (cytoplasm)
   Genes: I2H048_TETBL

55. isoleucine transaminase (arm) (arm_r_0663)
   2-oxoglutarate + L-isoleucine => pmet_r_0663  (cytoplasm)
   Genes: I2H598_TETBL or I2GXJ8_TETBL

56. isoleucine transaminase (No1) (r_0663No1)
   2.584e-07 prot_I2H598 + pmet_r_0663 => (S)-3-methyl-2-oxopentanoate + L-glutamate  (cytoplasm)
   Genes: I2H598_TETBL

57. 3-methyl-2-oxopentanoate decarboxylase (r_0064), EC 4.1.1.-, 4.1.1.1, 4.1.1.43, 4.1.1.74
   (S)-3-methyl-2-oxopentanoate + H+ => 2-methylbutanal + carbon dioxide  (cytoplasm)
   Genes: I2H4Q9_TETBL or I2H4Q9_TETBL or I2H333_TETBL or I2H4Q9_TETBL or I2GZZ6_TETBL

58. aldehyde dehydrogenase (2-methylbutanol, NADP) (r_0168), EC 1.1.1.-, 1.1.1.2
   2-methylbutanal + H+ + NADPH => 2-methylbutanol + NADP(+)  (cytoplasm)
   Genes: I2GWE1_TETBL or I2GVD0_TETBL or I2GWF4_TETBL or I2GVC0_TETBL

59. prephenate dehydrogenase (NADP) (No1) (r_0939No1)
   NADP(+) + prephenate + 1.0562e-05 prot_I2H504 => 3-(4-hydroxyphenyl)pyruvate + carbon dioxide + NADPH  (cytoplasm)
   Genes: I2H504_TETBL

60. tyrosine transaminase (r_2119), EC 2.6.1.57, 2.6.1.7
   3-(4-hydroxyphenyl)pyruvate + L-alanine => L-tyrosine + pyruvate  (cytoplasm)
   Genes: I2GXU0_TETBL

61. tyrosine transaminase (reversible) (r_2119_REV), EC 2.6.1.57, 2.6.1.7
   L-tyrosine + pyruvate => 3-(4-hydroxyphenyl)pyruvate + L-alanine  (cytoplasm)
   Genes: I2GXU0_TETBL

62. alanine glyoxylate aminotransferase (r_0156), EC 2.6.1.44
   glyoxylate + L-alanine => L-glycine + pyruvate  (cytoplasm)
   Genes: I2H7C6_TETBL

63. phosphoribosylglycinamidine synthetase (r_0914), EC 6.3.3.1, 6.3.4.13
   5-phosphoribosylamine + ATP + L-glycine => 5-phospho-ribosyl-glycineamide + ADP + H+ + phosphate  (cytoplasm)
   Genes: I2H3Y7_TETBL

64. glycinamide ribotide transformylase (r_0499), EC 2.1.2.2
   10-formyl-THF + 5-phospho-ribosyl-glycineamide => 5'-phosphoribosyl-N-formylglycineamide + H+ + THF  (cytoplasm)
   Genes: I2H2T0_TETBL

65. 5'-phosphoribosylformyl glycinamidine synthetase (r_0079), EC 6.3.5.3
   5'-phosphoribosyl-N-formylglycineamide + ATP + H2O + L-glutamine => 5'-phosphoribosyl-N-formylglycineamidine + ADP + H+ + L-glutamate + phosphate  (cytoplasm)
   Genes: I2GWW2_TETBL

66. phopshoribosylaminoimidazole synthetase (r_0855), EC 6.3.3.1, 6.3.4.13
   5'-phosphoribosyl-N-formylglycineamidine + ATP => 5'-phosphoribosyl-5-aminoimidazole + ADP + 2 H+ + phosphate  (cytoplasm)
   Genes: I2H3Y7_TETBL

67. phosphoribosylaminoimidazole-carboxylase (No1) (r_0911No1)
   5'-phosphoribosyl-5-aminoimidazole + ATP + carbon dioxide + H2O + 6.9444e-06 prot_I2GVB5 => ADP + H+ + phosphate + phosphoribosyl-carboxy-aminoimidazole  (cytoplasm)
   Genes: I2GVB5_TETBL

68. phosphoribosyl amino imidazolesuccinocarbozamide synthetase (r_0908), EC 6.3.2.6
   ATP + L-aspartate + phosphoribosyl-carboxy-aminoimidazole => 5'-phosphoribosyl-4-(N-succinocarboxamide)-5-aminoimidazole + ADP + H+ + phosphate  (cytoplasm)
   Genes: I2H6M6_TETBL

69. adenylosuccinate lyase (AICAR) (No1) (r_0151No1)
   5'-phosphoribosyl-4-(N-succinocarboxamide)-5-aminoimidazole + 0.00015964 prot_I2GWW9 => AICAR + fumarate  (cytoplasm)
   Genes: I2GWW9_TETBL

70. phosphoribosylaminoimidazolecarboxamide formyltransferase (r_0912), EC 2.1.2.3, 3.5.4.10
   10-formyl-THF + AICAR => phosphoribosyl-formamido-carboxamide + THF  (cytoplasm)
   Genes: I2H7H6_TETBL or I2H046_TETBL

71. inosine monophosphate cyclohydrolase (r_0570), EC 2.1.2.3, 3.5.4.10
   phosphoribosyl-formamido-carboxamide => H2O + IMP  (cytoplasm)
   Genes: I2H7H6_TETBL or I2H046_TETBL

72. inosine monophosphate cyclohydrolase (reversible) (r_0570_REV), EC 2.1.2.3, 3.5.4.10
   H2O + IMP => phosphoribosyl-formamido-carboxamide  (cytoplasm)
   Genes: I2H7H6_TETBL or I2H046_TETBL

73. phosphoribosylaminoimidazolecarboxamide formyltransferase (reversible) (r_0912_REV), EC 2.1.2.3, 3.5.4.10
   phosphoribosyl-formamido-carboxamide + THF => 10-formyl-THF + AICAR  (cytoplasm)
   Genes: I2H7H6_TETBL or I2H046_TETBL

74. IMP dehydrogenase (No1) (r_0565No1)
   H2O + IMP + NAD + 0.0092593 prot_I2H559 => H+ + NADH + xanthosine-5-phosphate  (cytoplasm)
   Genes: I2H559_TETBL

75. glycine hydroxymethyltransferase (arm) (arm_r_0502)
   L-serine + THF => pmet_r_0502  (cytoplasm)
   Genes: I2H674_TETBL or I2H7C5_TETBL or I2H300_TETBL

76. glycine hydroxymethyltransferase (No1) (r_0502No1)
   pmet_r_0502 + 1.8519e-05 prot_I2H674 => 5,10-methylenetetrahydrofolate + H2O + L-glycine  (cytoplasm)
   Genes: I2H674_TETBL

77. glycine hydroxymethyltransferase (reversible) (arm) (arm_r_0502_REV)
   5,10-methylenetetrahydrofolate + H2O + L-glycine => pmet_r_0502_REV  (cytoplasm)
   Genes: I2H674_TETBL or I2H7C5_TETBL or I2H300_TETBL

78. glycine hydroxymethyltransferase (reversible) (No1) (r_0502_REVNo1)
   1.7581e-05 prot_I2H674 + pmet_r_0502_REV => L-serine + THF  (cytoplasm)
   Genes: I2H674_TETBL

79. L-serine deaminase (r_0689), EC 4.3.1.17, 4.3.1.19
   L-serine => ammonium + pyruvate  (cytoplasm)
   Genes: I2GVY3_TETBL

80. pyruvate decarboxylase (r_0959), EC 4.1.1.-, 4.1.1.1, 4.1.1.43, 4.1.1.74
   H+ + pyruvate => acetaldehyde + carbon dioxide  (cytoplasm)
   Genes: I2H4Q9_TETBL or I2H4Q9_TETBL or I2H333_TETBL or I2H4Q9_TETBL or I2GZZ6_TETBL

81. acetaldehyde condensation (r_0095), EC 4.1.1.-, 4.1.1.1, 4.1.1.43, 4.1.1.74
   2 acetaldehyde => (R)-acetoin  (cytoplasm)
   Genes: I2H4Q9_TETBL or I2H4Q9_TETBL or I2H333_TETBL or I2H4Q9_TETBL or I2GZZ6_TETBL

82. pyruvate decarboxylase (acetoin-forming) (r_0960), EC 4.1.1.-, 4.1.1.1, 4.1.1.43, 4.1.1.74
   acetaldehyde + H+ + pyruvate => (R)-acetoin + carbon dioxide  (cytoplasm)
   Genes: I2H4Q9_TETBL or I2H4Q9_TETBL or I2H333_TETBL or I2H4Q9_TETBL or I2GZZ6_TETBL

83. alcohol dehydrogenase, (acetaldehyde to ethanol) (r_2115), EC 1.1.1.1
   acetaldehyde + H+ + NADH => ethanol + NAD  (cytoplasm)
   Genes: I2H4U6_TETBL or I2H8S2_TETBL or I2H4U6_TETBL

84. alcohol dehydrogenase (ethanol to acetaldehyde) (r_0163), EC 1.1.1.1
   ethanol + NAD => acetaldehyde + H+ + NADH  (cytoplasm)
   Genes: I2H4U6_TETBL or I2H8S2_TETBL or I2H4U6_TETBL

85. acetaldehyde dehydrogenase (r_2116), EC 1.2.1.3
   acetaldehyde + H2O + NAD => acetate + H+ + NADH  (cytoplasm)
   Genes: I2H8M2_TETBL or I2H5S2_TETBL

86. phenylalanine transaminase (r_2117), EC 2.6.1.57, 2.6.1.7
   L-phenylalanine + pyruvate => keto-phenylpyruvate + L-alanine  (cytoplasm)
   Genes: I2GXU0_TETBL

87. tryptophan transaminase (r_2118), EC 2.6.1.57, 2.6.1.7
   keto-phenylpyruvate + L-tryptophan => indole-3-pyruvate + L-phenylalanine  (cytoplasm)
   Genes: I2GXU0_TETBL

88. indole-3-pyruvate decarboxylase (r_0567), EC 4.1.1.-, 4.1.1.1, 4.1.1.43, 4.1.1.74
   H+ + indole-3-pyruvate => carbon dioxide + indol-3-ylacetaldehyde  (cytoplasm)
   Genes: I2H4Q9_TETBL or I2H4Q9_TETBL or I2H333_TETBL or I2H4Q9_TETBL or I2GZZ6_TETBL

89. aldehyde dehydrogenase (tryptophol, NAD) (arm) (arm_r_0186)
   H+ + indol-3-ylacetaldehyde + NADH => pmet_r_0186  (cytoplasm)
   Genes: I2H4U6_TETBL or I2H8S2_TETBL or I2H4U6_TETBL or I2H3Z8_TETBL

90. aldehyde dehydrogenase (tryptophol, NAD) (No1) (r_0186No1)
   8.0515e-06 prot_I2H4U6 + pmet_r_0186 => NAD + tryptophol  (cytoplasm)
   Genes: I2H4U6_TETBL

91. aldehyde dehydrogenase (tryptophol, NAD) (No2) (r_0186No2)
   8.0515e-06 prot_I2H8S2 + pmet_r_0186 => NAD + tryptophol  (cytoplasm)
   Genes: I2H8S2_TETBL

92. aldehyde dehydrogenase (tryptophol, NAD) (No3) (r_0186No3)
   8.0515e-06 prot_I2H3Z8 + pmet_r_0186 => NAD + tryptophol  (cytoplasm)
   Genes: I2H4U6_TETBL

93. phenylalanine transaminase (reversible) (r_2117_REV), EC 2.6.1.57, 2.6.1.7
   keto-phenylpyruvate + L-alanine => L-phenylalanine + pyruvate  (cytoplasm)
   Genes: I2GXU0_TETBL

94. glycine hydroxymethyltransferase (reversible) (No2) (r_0502_REVNo2)
   1.7581e-05 prot_I2H7C5 + pmet_r_0502_REV => L-serine + THF  (cytoplasm)
   Genes: I2H7C5_TETBL

95. glycine hydroxymethyltransferase (reversible) (No3) (r_0502_REVNo3)
   1.7581e-05 prot_I2H300 + pmet_r_0502_REV => L-serine + THF  (cytoplasm)
   Genes: I2H300_TETBL

96. glycine hydroxymethyltransferase (No2) (r_0502No2)
   pmet_r_0502 + 1.8519e-05 prot_I2H7C5 => 5,10-methylenetetrahydrofolate + H2O + L-glycine  (cytoplasm)
   Genes: I2H7C5_TETBL

97. glycine hydroxymethyltransferase (No3) (r_0502No3)
   pmet_r_0502 + 1.8519e-05 prot_I2H300 => 5,10-methylenetetrahydrofolate + H2O + L-glycine  (cytoplasm)
   Genes: I2H300_TETBL

98. fumarase, cytoplasmic (r_0452), EC 4.2.1.2
   fumarate + H2O => (S)-malate  (cytoplasm)
   Genes: I2GWK1_TETBL or I2H6P5_TETBL

99. malate dehydrogenase, cytoplasmic (r_0714), EC 1.1.1.37
   (S)-malate + NAD => H+ + NADH + oxaloacetate  (cytoplasm)
   Genes: I2GWR7_TETBL

100. phosphoenolpyruvate carboxykinase (r_0884), EC 4.1.1.49
   ATP + oxaloacetate => ADP + carbon dioxide + phosphoenolpyruvate  (cytoplasm)
   Genes: I2H4C5_TETBL

101. 3-phosphoshikimate 1-carboxyvinyltransferase (No1) (r_0065No1)
   3-phosphoshikimic acid + phosphoenolpyruvate + 8.2672e-06 prot_I2H3E8 => 5-O-(1-carboxyvinyl)-3-phosphoshikimic acid + phosphate  (cytoplasm)
   Genes: I2H3E8_TETBL

102. chorismate synthase (No1) (r_0279No1)
   5-O-(1-carboxyvinyl)-3-phosphoshikimic acid + 0.00031928 prot_I2GZH6 => chorismate + phosphate  (cytoplasm)
   Genes: I2GZH6_TETBL

103. anthranilate synthase (r_0203), EC 4.1.3.27
   chorismate + L-glutamine => anthranilate + H+ + L-glutamate + pyruvate  (cytoplasm)
   Genes: I2GWQ4_TETBL and I2H3A8_TETBL

104. isoleucine transaminase (reversible) (arm) (arm_r_0663_REV)
   (S)-3-methyl-2-oxopentanoate + L-glutamate => pmet_r_0663_REV  (cytoplasm)
   Genes: I2H598_TETBL or I2GXJ8_TETBL

105. isoleucine transaminase (reversible) (No1) (r_0663_REVNo1)
   2.584e-07 prot_I2H598 + pmet_r_0663_REV => 2-oxoglutarate + L-isoleucine  (cytoplasm)
   Genes: I2H598_TETBL

106. L-erythro-4-hydroxyglutamate:2-oxoglutarate aminotransferase (No1) (r_0681No1)
   2-oxoglutarate + erythro-4-hydroxy-L-glutamic acid + 8.6266e-07 prot_I2H048 => 4-hydroxy-2-oxoglutarate + L-glutamate  (cytoplasm)
   Genes: I2H048_TETBL

107. leucine transaminase (reversible) (arm) (arm_r_0699_REV)
   4-methyl-2-oxopentanoate + L-glutamate => pmet_r_0699_REV  (cytoplasm)
   Genes: I2H598_TETBL or I2GXJ8_TETBL

108. leucine transaminase (reversible) (No1) (r_0699_REVNo1)
   2.584e-07 prot_I2H598 + pmet_r_0699_REV => 2-oxoglutarate + L-leucine  (cytoplasm)
   Genes: I2H598_TETBL

109. leucine transaminase (arm) (arm_r_0699)
   2-oxoglutarate + L-leucine => pmet_r_0699  (cytoplasm)
   Genes: I2H598_TETBL or I2GXJ8_TETBL

110. leucine transaminase (No1) (r_0699No1)
   3.0933e-07 prot_I2H598 + pmet_r_0699 => 4-methyl-2-oxopentanoate + L-glutamate  (cytoplasm)
   Genes: I2H598_TETBL

111. valine transaminase (reversible) (arm) (arm_r_1087_REV)
   3-methyl-2-oxobutanoate + L-glutamate => pmet_r_1087_REV  (cytoplasm)
   Genes: I2H598_TETBL or I2GXJ8_TETBL

112. valine transaminase (reversible) (No1) (r_1087_REVNo1)
   2.584e-07 prot_I2H598 + pmet_r_1087_REV => 2-oxoglutarate + L-valine  (cytoplasm)
   Genes: I2H598_TETBL

113. ornithine transaminase (No1) (r_0819No1)
   2-oxoglutarate + ornithine + 6.4599e-05 prot_I2H705 => L-glutamate + L-glutamic 5-semialdehyde  (cytoplasm)
   Genes: I2H705_TETBL

114. valine transaminase (arm) (arm_r_1087)
   2-oxoglutarate + L-valine => pmet_r_1087  (cytoplasm)
   Genes: I2H598_TETBL or I2GXJ8_TETBL

115. valine transaminase (No1) (r_1087No1)
   2.2474e-07 prot_I2H598 + pmet_r_1087 => 3-methyl-2-oxobutanoate + L-glutamate  (cytoplasm)
   Genes: I2H598_TETBL

116. 3-methyl-2-oxobutanoate decarboxylase (r_0062), EC 4.1.1.-, 4.1.1.1, 4.1.1.43, 4.1.1.74
   3-methyl-2-oxobutanoate + H+ => carbon dioxide + isobutyraldehyde  (cytoplasm)
   Genes: I2H4Q9_TETBL or I2H4Q9_TETBL or I2H333_TETBL or I2H4Q9_TETBL or I2GZZ6_TETBL

117. aldehyde dehydrogenase (isobutyl alcohol, NADP) (r_0184), EC 1.1.1.2
   H+ + isobutyraldehyde + NADPH => isobutanol + NADP(+)  (cytoplasm)
   Genes: I2GWF4_TETBL or I2GVC0_TETBL

118. aldehyde dehydrogenase (isobutyl alcohol, NAD) (arm) (arm_r_0182)
   H+ + isobutyraldehyde + NADH => pmet_r_0182  (cytoplasm)
   Genes: I2H4U6_TETBL or I2H8S2_TETBL or I2H4U6_TETBL or I2H3Z8_TETBL

119. aldehyde dehydrogenase (isobutyl alcohol, NAD) (No1) (r_0182No1)
   8.0515e-06 prot_I2H4U6 + pmet_r_0182 => isobutanol + NAD  (cytoplasm)
   Genes: I2H4U6_TETBL

120. aldehyde dehydrogenase (isobutyl alcohol, NAD) (No2) (r_0182No2)
   8.0515e-06 prot_I2H8S2 + pmet_r_0182 => isobutanol + NAD  (cytoplasm)
   Genes: I2H8S2_TETBL

121. aldehyde dehydrogenase (isobutyl alcohol, NAD) (No3) (r_0182No3)
   8.0515e-06 prot_I2H3Z8 + pmet_r_0182 => isobutanol + NAD  (cytoplasm)
   Genes: I2H4U6_TETBL

122. valine transaminase (No2) (r_1087No2)
   2.2474e-07 prot_I2GXJ8 + pmet_r_1087 => 3-methyl-2-oxobutanoate + L-glutamate  (cytoplasm)
   Genes: I2GXJ8_TETBL

123. valine transaminase (reversible) (No2) (r_1087_REVNo2)
   2.584e-07 prot_I2GXJ8 + pmet_r_1087_REV => 2-oxoglutarate + L-valine  (cytoplasm)
   Genes: I2GXJ8_TETBL

124. leucine transaminase (No2) (r_0699No2)
   3.0933e-07 prot_I2GXJ8 + pmet_r_0699 => 4-methyl-2-oxopentanoate + L-glutamate  (cytoplasm)
   Genes: I2GXJ8_TETBL

125. leucine transaminase (reversible) (No2) (r_0699_REVNo2)
   2.584e-07 prot_I2GXJ8 + pmet_r_0699_REV => 2-oxoglutarate + L-leucine  (cytoplasm)
   Genes: I2GXJ8_TETBL

126. isoleucine transaminase (reversible) (No2) (r_0663_REVNo2)
   2.584e-07 prot_I2GXJ8 + pmet_r_0663_REV => 2-oxoglutarate + L-isoleucine  (cytoplasm)
   Genes: I2GXJ8_TETBL

127. chorismate mutase (r_0278), EC 5.4.99.5
   chorismate => prephenate  (cytoplasm)
   Genes: I2GY83_TETBL

128. prephenate dehydratase (r_0938), EC 4.2.1.51
   H+ + prephenate => carbon dioxide + H2O + keto-phenylpyruvate  (cytoplasm)
   Genes: I2GWS9_TETBL

129. pyruvate kinase (No1) (r_0962No1)
   ADP + H+ + phosphoenolpyruvate + 1.1973e-06 prot_I2GVU3 => ATP + pyruvate  (cytoplasm)
   Genes: I2GVU3_TETBL

130. malate dehydrogenase, cytoplasmic (reversible) (r_0714_REV), EC 1.1.1.37
   H+ + NADH + oxaloacetate => (S)-malate + NAD  (cytoplasm)
   Genes: I2GWR7_TETBL

131. fumarase, cytoplasmic (reversible) (r_0452_REV), EC 4.2.1.2
   (S)-malate => fumarate + H2O  (cytoplasm)
   Genes: I2GWK1_TETBL or I2H6P5_TETBL

132. argininosuccinate lyase (reversible) (r_0207_REV), EC 4.3.2.1
   fumarate + L-arginine => (N(omega)-L-arginino)succinic acid  (cytoplasm)
   Genes: I2H682_TETBL or I2H683_TETBL

133. argininosuccinate lyase (r_0207), EC 4.3.2.1
   (N(omega)-L-arginino)succinic acid => fumarate + L-arginine  (cytoplasm)
   Genes: I2H682_TETBL or I2H683_TETBL

134. adenylosuccinate lyase (reversible) (No1) (r_0152_REVNo1)
   AMP + fumarate + 0.00015964 prot_I2GWW9 => adenylo-succinate  (cytoplasm)
   Genes: I2GWW9_TETBL

135. adenylosuccinate lyase (No1) (r_0152No1)
   adenylo-succinate + 0.00015964 prot_I2GWW9 => AMP + fumarate  (cytoplasm)
   Genes: I2GWW9_TETBL

136. arginase (No1) (r_0206No1)
   H2O + L-arginine + 5.1728e-07 prot_I2GYR4 => ornithine + urea  (cytoplasm)
   Genes: I2GYR4_TETBL

137. ornithine carbamoyltransferase (r_0816), EC 2.1.3.3
   carbamoyl phosphate + ornithine => H+ + L-citrulline + phosphate  (cytoplasm)
   Genes: I2H3T2_TETBL

138. argininosuccinate synthase (r_0208), EC 6.3.4.5
   ATP + L-aspartate + L-citrulline => (N(omega)-L-arginino)succinic acid + AMP + diphosphate + H+  (cytoplasm)
   Genes: I2H1W7_TETBL

139. argininosuccinate synthase (reversible) (r_0208_REV), EC 6.3.4.5
   (N(omega)-L-arginino)succinic acid + AMP + diphosphate + H+ => ATP + L-aspartate + L-citrulline  (cytoplasm)
   Genes: I2H1W7_TETBL

140. asparagine synthase (glutamine-hydrolysing) (r_0211), EC 6.3.5.4
   ATP + H2O + L-aspartate + L-glutamine => AMP + diphosphate + H+ + L-asparagine + L-glutamate  (cytoplasm)
   Genes: I2H1I8_TETBL

141. L-asparaginase (r_0679), EC 3.5.1.1
   H2O + L-asparagine => ammonium + L-aspartate  (cytoplasm)
   Genes: I2GVG3_TETBL

142. aspartate kinase (No1) (r_0215No1)
   ATP + L-aspartate + 1.2237e-06 prot_I2H3G3 => 4-phospho-L-aspartate + ADP  (cytoplasm)
   Genes: I2H3G3_TETBL

143. aspartate-semialdehyde dehydrogenase (r_0219), EC 1.2.1.11
   4-phospho-L-aspartate + H+ + NADPH => L-aspartate 4-semialdehyde + NADP(+) + phosphate  (cytoplasm)
   Genes: I2H7Q6_TETBL

144. homoserine dehydrogenase (NADH) (No1) (r_0546No1)
   H+ + L-aspartate 4-semialdehyde + NADH + 1.2302e-05 prot_I2H587 => L-homoserine + NAD  (cytoplasm)
   Genes: I2H587_TETBL

145. homoserine kinase (r_0548), EC 2.7.1.39
   ATP + L-homoserine => ADP + H+ + O-phospho-L-homoserine  (cytoplasm)
   Genes: I2GXH1_TETBL

146. threonine synthase (r_1041), EC 4.2.3.1
   H2O + O-phospho-L-homoserine => L-threonine + phosphate  (cytoplasm)
   Genes: I2H6D6_TETBL

147. L-threonine deaminase (r_0692), EC 4.3.1.17, 4.3.1.19
   L-threonine => 2-oxobutanoate + ammonium  (cytoplasm)
   Genes: I2GVY3_TETBL

148. threonine aldolase (r_1040), EC 4.1.2.48
   L-threonine => acetaldehyde + L-glycine  (cytoplasm)
   Genes: I2H3C9_TETBL

149. homoserine dehydrogenase (NADP) (No1) (r_0547No1)
   H+ + L-aspartate 4-semialdehyde + NADPH + 1.2302e-05 prot_I2H587 => L-homoserine + NADP(+)  (cytoplasm)
   Genes: I2H587_TETBL

150. ornithine decarboxylase (r_0817), EC 4.1.1.17
   H+ + ornithine => carbon dioxide + putrescine  (cytoplasm)
   Genes: I2H5L5_TETBL

151. aldehyde dehydrogenase (2-methylbutanol, NAD) (arm) (arm_r_0166)
   2-methylbutanal + H+ + NADH => pmet_r_0166  (cytoplasm)
   Genes: I2H4U6_TETBL or I2H8S2_TETBL or I2H4U6_TETBL or I2H3Z8_TETBL

152. aldehyde dehydrogenase (2-methylbutanol, NAD) (No1) (r_0166No1)
   pmet_r_0166 + 8.0515e-06 prot_I2H4U6 => 2-methylbutanol + NAD  (cytoplasm)
   Genes: I2H4U6_TETBL

153. aldehyde dehydrogenase (2-methylbutanol, NAD) (No2) (r_0166No2)
   pmet_r_0166 + 8.0515e-06 prot_I2H8S2 => 2-methylbutanol + NAD  (cytoplasm)
   Genes: I2H8S2_TETBL

154. aldehyde dehydrogenase (2-methylbutanol, NAD) (No3) (r_0166No3)
   pmet_r_0166 + 8.0515e-06 prot_I2H3Z8 => 2-methylbutanol + NAD  (cytoplasm)
   Genes: I2H4U6_TETBL

155. isoleucine transaminase (No2) (r_0663No2)
   2.584e-07 prot_I2GXJ8 + pmet_r_0663 => (S)-3-methyl-2-oxopentanoate + L-glutamate  (cytoplasm)
   Genes: I2GXJ8_TETBL

156. aspartate transaminase (reversible) (No2) (r_0216_REVNo2)
   4.8393e-07 prot_I2H8S6 + pmet_r_0216_REV => 2-oxoglutarate + L-aspartate  (cytoplasm)
   Genes: I2H8S6_TETBL

157. aspartate transaminase (No2) (r_0216No2)
   pmet_r_0216 + 8.6266e-07 prot_I2H8S6 => L-glutamate + oxaloacetate  (cytoplasm)
   Genes: I2H8S6_TETBL

158. L-aminoadipate-semialdehyde dehydrogenase (NADPH) (r_0678), EC 1.2.1.31, 1.2.1.95, 2.7.8.7
   ATP + H+ + L-2-aminoadipate + NADPH => AMP + diphosphate + L-allysine + NADP(+)  (cytoplasm)
   Genes: I2H7T5_TETBL and I2GZH8_TETBL

159. isocitrate dehydrogenase (NADP) (No2) (r_0659No2)
   pmet_r_0659 + 4.7646e-06 prot_I2GWT9 => 2-oxoglutarate + carbon dioxide + NADPH  (cytoplasm)
   Genes: I2GWT9_TETBL

160. shikimate kinase (No1) (r_0997No1)
   ATP + shikimate + 0.00018519 prot_I2H3E8 => 3-phosphoshikimic acid + ADP + H+  (cytoplasm)
   Genes: I2H3E8_TETBL

161. 3-deoxy-D-arabino-heptulosonate 7-phosphate synthetase (No2) (r_0042No2)
   2.3742e-05 prot_I2H4K9 + pmet_r_0042 => 7-phospho-2-dehydro-3-deoxy-D-arabino-heptonic acid + phosphate  (cytoplasm)
   Genes: I2H4K9_TETBL

162. transketolase 2 (No1) (r_1050No1)
   D-erythrose 4-phosphate + D-xylulose 5-phosphate + 2.851e-06 prot_I2H7T3 => D-fructose 6-phosphate + glyceraldehyde 3-phosphate  (cytoplasm)
   Genes: I2H7T3_TETBL

163. phosphofructokinase (arm) (arm_r_0886)
   ATP + D-fructose 6-phosphate => pmet_r_0886  (cytoplasm)
   Genes: I2GZ51_TETBL or I2H6V8_TETBL

164. phosphofructokinase (No1) (r_0886No1)
   pmet_r_0886 + 7.7809e-07 prot_I2GZ51 => ADP + D-fructose 1,6-bisphosphate + H+  (cytoplasm)
   Genes: I2GZ51_TETBL

165. fructose-bisphosphatase (r_0449), EC 3.1.3.11
   D-fructose 1,6-bisphosphate + H2O => D-fructose 6-phosphate + phosphate  (cytoplasm)
   Genes: I2GWV2_TETBL

166. glucose-6-phosphate isomerase (reversible) (No1) (r_0467_REVNo1)
   D-fructose 6-phosphate + 4.2735e-07 prot_I2H8E4 => D-glucose 6-phosphate  (cytoplasm)
   Genes: I2H8E4_TETBL

167. phosphoglucomutase (r_0888), EC 5.4.2.2
   D-glucose 6-phosphate => D-glucose 1-phosphate  (cytoplasm)
   Genes: I2H014_TETBL or I2H8U6_TETBL

168. phosphoglucomutase (reversible) (r_0888_REV), EC 5.4.2.2
   D-glucose 1-phosphate => D-glucose 6-phosphate  (cytoplasm)
   Genes: I2H014_TETBL or I2H8U6_TETBL

169. glucose-6-phosphate isomerase (No1) (r_0467No1)
   D-glucose 6-phosphate + 2.7778e-07 prot_I2H8E4 => D-fructose 6-phosphate  (cytoplasm)
   Genes: I2H8E4_TETBL

170. mannose-6-phosphate isomerase (reversible) (No1) (r_0723_REVNo1)
   D-fructose 6-phosphate + 1.9701e-06 prot_I2H4C0 => D-mannose 6-phosphate  (cytoplasm)
   Genes: I2H4C0_TETBL

171. mannose-6-phosphate isomerase (No1) (r_0723No1)
   D-mannose 6-phosphate + 1.3889e-05 prot_I2H4C0 => D-fructose 6-phosphate  (cytoplasm)
   Genes: I2H4C0_TETBL

172. transaldolase (reversible) (No1) (r_1048_REVNo1)
   D-erythrose 4-phosphate + D-fructose 6-phosphate + 1.213e-05 prot_I2GWX7 => glyceraldehyde 3-phosphate + sedoheptulose 7-phosphate  (cytoplasm)
   Genes: I2GWX7_TETBL

173. fructose-bisphosphate aldolase (reversible) (No1) (r_0450_REVNo1)
   dihydroxyacetone phosphate + glyceraldehyde 3-phosphate + 0.13889 prot_I2H850 => D-fructose 1,6-bisphosphate  (cytoplasm)
   Genes: I2H850_TETBL

174. fructose-bisphosphate aldolase (No1) (r_0450No1)
   D-fructose 1,6-bisphosphate + 4.3066e-06 prot_I2H850 => dihydroxyacetone phosphate + glyceraldehyde 3-phosphate  (cytoplasm)
   Genes: I2H850_TETBL

175. glycerol-3-phosphate dehydrogenase (NAD) (arm) (arm_r_0491)
   dihydroxyacetone phosphate + H+ + NADH => pmet_r_0491  (cytoplasm)
   Genes: I2H5H2_TETBL or I2GY02_TETBL

176. glycerol-3-phosphate dehydrogenase (NAD) (No1) (r_0491No1)
   pmet_r_0491 + 7.1225e-07 prot_I2H5H2 => glycerol 3-phosphate + NAD  (cytoplasm)
   Genes: I2H5H2_TETBL

177. glycerol-3-phosphate dehydrogenase (NAD) (No2) (r_0491No2)
   pmet_r_0491 + 7.1225e-07 prot_I2GY02 => glycerol 3-phosphate + NAD  (cytoplasm)
   Genes: I2GY02_TETBL

178. triose-phosphate isomerase (No1) (r_1054No1)
   dihydroxyacetone phosphate + 5.5556e-07 prot_I2H910 => glyceraldehyde 3-phosphate  (cytoplasm)
   Genes: I2H910_TETBL

179. transketolase 1 (reversible) (No1) (r_1049_REVNo1)
   glyceraldehyde 3-phosphate + sedoheptulose 7-phosphate + 2.851e-06 prot_I2H7T3 => D-xylulose 5-phosphate + ribose-5-phosphate  (cytoplasm)
   Genes: I2H7T3_TETBL

180. transketolase 1 (No1) (r_1049No1)
   D-xylulose 5-phosphate + ribose-5-phosphate + 2.851e-06 prot_I2H7T3 => glyceraldehyde 3-phosphate + sedoheptulose 7-phosphate  (cytoplasm)
   Genes: I2H7T3_TETBL

181. transketolase 2 (reversible) (No1) (r_1050_REVNo1)
   D-fructose 6-phosphate + glyceraldehyde 3-phosphate + 2.851e-06 prot_I2H7T3 => D-erythrose 4-phosphate + D-xylulose 5-phosphate  (cytoplasm)
   Genes: I2H7T3_TETBL

182. sedoheptulose 1,7-bisphosphate D-glyceraldehyde-3-phosphate-lyase (reversible) (No1) (r_0990_REVNo1)
   D-erythrose 4-phosphate + dihydroxyacetone phosphate + 0.13889 prot_I2H850 => sedoheptulose 1,7-bisphosphate  (cytoplasm)
   Genes: I2H850_TETBL

183. sedoheptulose bisphosphatase (r_2126), EC 3.1.3.37
   sedoheptulose 1,7-bisphosphate => phosphate + sedoheptulose 7-phosphate  (cytoplasm)
   Genes: I2GZD7_TETBL

184. phosphofructokinase (s7p) (arm) (arm_r_0887)
   ATP + sedoheptulose 7-phosphate => pmet_r_0887  (cytoplasm)
   Genes: I2GZ51_TETBL or I2H6V8_TETBL

185. phosphofructokinase (s7p) (No1) (r_0887No1)
   7.7809e-07 prot_I2GZ51 + pmet_r_0887 => ADP + H+ + sedoheptulose 1,7-bisphosphate  (cytoplasm)
   Genes: I2GZ51_TETBL

186. sedoheptulose 1,7-bisphosphate D-glyceraldehyde-3-phosphate-lyase (No1) (r_0990No1)
   sedoheptulose 1,7-bisphosphate + 0.092593 prot_I2H850 => D-erythrose 4-phosphate + dihydroxyacetone phosphate  (cytoplasm)
   Genes: I2H850_TETBL

187. D-fructose 1-phosphate D-glyceraldehyde-3-phosphate-lyase (reversible) (No1) (r_0322_REVNo1)
   D-glyceraldehyde + dihydroxyacetone phosphate + 0.13889 prot_I2H850 => D-fructose 1-phosphate  (cytoplasm)
   Genes: I2H850_TETBL

188. D-fructose 1-phosphate D-glyceraldehyde-3-phosphate-lyase (No1) (r_0322No1)
   D-fructose 1-phosphate + 4.5687e-05 prot_I2H850 => D-glyceraldehyde + dihydroxyacetone phosphate  (cytoplasm)
   Genes: I2H850_TETBL

189. phosphofructokinase (s7p) (No2) (r_0887No2)
   7.7809e-07 prot_I2H6V8 + pmet_r_0887 => ADP + H+ + sedoheptulose 1,7-bisphosphate  (cytoplasm)
   Genes: I2H6V8_TETBL